Target: Pcdhgc3
Organism: Mus musculus (translated from human by orthology)
Evidence: text mining, prediction, high-throughput screens or automatic expansion of pathway diagrams; not curated as such by hand
Identifier: A0A0A6YWM6

Text-mined or predicted regulation:
Transcription factors without a cited paper, each regulates transcription of Pcdhgc3: Bach2, Kmt2a, Pax5 [ReMap, DoRothEA confidence D]; Bhlhe22 [JASPAR, ReMap, DoRothEA confidence C]; E2f4 [PAZAR, DoRothEA confidence D]